L-phenylalanine biosynthesis in Floccifex porci

Class: Amino-acid biosynthesis. Proteins placed by automatic annotation (unreviewed entries).

Sub-pathway: phenylpyruvate from prephenate
Step 1 of 1: prephenate dehydratase (EC 4.2.1.51); chorismate mutase (EC 5.4.99.5). Genes: FYJ50_01330 (A0A7X2N1M5)
  prephenate + H(+) = 3-phenylpyruvate + CO2 + H2O [RHEA:21648]
  chorismate = prephenate [RHEA:13897]
